One subsystem of Aeromonas_bestiarum_S9_bc9_testmultiplegenomes (TheMEMOLab/SalmonMicrobialGenomeAtlas_SMGA), a genome-scale metabolic model of Aeromonas bestiarum: 6 reactions and 7 genes.
The model file names no subsystems; reactions are grouped by the subsystem or pathway that their identifiers have in BiGG, VMH, KEGG or MetaCyc, so a group may be only a fragment of its pathway.

reaction | equation | compartment | EC | gene rule | PMID
ATP molybdopterin adenylyltransferase | ATP + M02488 ⇌ Diphosphate + 5'-O-{[({[(5aR,8R,9aR)-2-amino-4-oxo-6-sulfanyl-7-sulfido-3,5,5a,8,9a,10-hexahydro-4H-pyrano[3,2-g]pteridin-8-yl]methoxy}phosphinato)oxy]phosphinato}adenosine | cytosol | 2.7.7.75 | Aeromonas_bestiarum_S9_bc9__testmultiplegenomes.RAST.CDS.103 | -
adenylyl molybdopterin molybdate molybdate transferase AMP forming | H+ + 5'-O-{[({[(5aR,8R,9aR)-2-amino-4-oxo-6-sulfanyl-7-sulfido-3,5,5a,8,9a,10-hexahydro-4H-pyrano[3,2-g]pteridin-8-yl]methoxy}phosphinato)oxy]phosphinato}adenosine + Molybdate → H2O + AMP + Mo-molybdopterin | cytosol | 2.10.1.1 | Aeromonas_bestiarum_S9_bc9__testmultiplegenomes.RAST.CDS.1943 or Aeromonas_bestiarum_S9_bc9__testmultiplegenomes.RAST.CDS.399 | -
adenylyltransferase and sulfurtransferase MOCS3 | Diphosphate + Carboxyadenylated-MPT-synthases → ATP + cpd27484 | cytosol | 2.7.7.80 | Aeromonas_bestiarum_S9_bc9__testmultiplegenomes.RAST.CDS.1944 | -
thiocarboxylated molybdopterin synthase cyclic pyranopterin monophosphate sulfurtransferase | M02488 + 2 cpd27484 → H2O + 8-amino-2,12,12-trihydroxy-4,4a,5a,6,9,10,11,11a,12,12a-decahydro-[1,3,2]dioxaphosphinino[4',5':5,6]pyrano[3,2-g]pteridine 2-oxide + 2 Thiocarboxylated-MPT-synthases | cytosol | 2.8.1.12 | Aeromonas_bestiarum_S9_bc9__testmultiplegenomes.RAST.CDS.1954 | -
R_rxn45996 | H2O + (8S)-3',8-cyclo-7,8-dihydroguanosine 5'-triphosphate ⇌ Diphosphate + 8-amino-2,12,12-trihydroxy-4,4a,5a,6,9,10,11,11a,12,12a-decahydro-[1,3,2]dioxaphosphinino[4',5':5,6]pyrano[3,2-g]pteridine 2-oxide | cytosol | 4.6.1.17 | Aeromonas_bestiarum_S9_bc9__testmultiplegenomes.RAST.CDS.1956 | -
R_rxn45425 | S-Adenosyl-L-methionine + GTP + A(H2) ⇌ H+ + L-Methionine + 5'-Deoxyadenosine + an oxidized electron carrier + (8S)-3',8-cyclo-7,8-dihydroguanosine 5'-triphosphate | cytosol | 4.1.99.22 | Aeromonas_bestiarum_S9_bc9__testmultiplegenomes.RAST.CDS.1965 | -

Genes: Aeromonas_bestiarum_S9_bc9__testmultiplegenomes.RAST.CDS.103, Aeromonas_bestiarum_S9_bc9__testmultiplegenomes.RAST.CDS.1943, Aeromonas_bestiarum_S9_bc9__testmultiplegenomes.RAST.CDS.399, Aeromonas_bestiarum_S9_bc9__testmultiplegenomes.RAST.CDS.1944, Aeromonas_bestiarum_S9_bc9__testmultiplegenomes.RAST.CDS.1954, Aeromonas_bestiarum_S9_bc9__testmultiplegenomes.RAST.CDS.1965, Aeromonas_bestiarum_S9_bc9__testmultiplegenomes.RAST.CDS.1956

Subsystem: molybdenum cofactor biosynthesis